EMBL GEMs Caloramator quimbayensis USBA 833: Transport, Outer Membrane Porin
Organism: Caloramator quimbayensis USBA 833
26 reactions.
The model file names no subsystems; reactions are grouped by the subsystem or pathway that their identifiers have in BiGG, VMH, KEGG or MetaCyc, so a group may be only a fragment of its pathway.

1. LalaDgluMdap (tripeptide) transport via diffusion (extracellular to periplasm)
   L-alanine-D-glutamate-meso-2,6-diaminoheptanedioate [extracellular space] ⇌ L-alanine-D-glutamate-meso-2,6-diaminoheptanedioate [periplasm]

2. N-Acetyl-D-glucosamine transport via diffusion (extracellular to periplasm)
   N-Acetyl-D-glucosamine [extracellular space] ⇌ N-Acetyl-D-glucosamine [periplasm]

3. Adenine transport via diffusion (extracellular to periplasm)
   Adenine [extracellular space] ⇌ Adenine [periplasm]

4. L-alanine transport via diffusion (extracellular to periplasm)
   L-Alanine [extracellular space] ⇌ L-Alanine [periplasm]

5. L-ascorbate transport via diffusion (extracellular to periplasm)
   L-Ascorbate [extracellular space] ⇌ L-Ascorbate [periplasm]

6. L-aspartate transport via diffusion (extracellular to periplasm)
   L-Aspartate [extracellular space] ⇌ L-Aspartate [periplasm]

7. Cadmium (Cd+2) transport via diffusion (extracellular to periplasm)
   Cadmium [extracellular space] ⇌ Cadmium [periplasm]

8. Chloride (Cl-1) transport via diffusion (extracellular to periplasm)
   Chloride [extracellular space] ⇌ Chloride [periplasm]

9. Cobalt (Co+2) transport via diffusion (extracellular to periplasm)
   Co2+ [extracellular space] ⇌ Co2+ [periplasm]

10. Copper (Cu+2) transport via diffusion (extracellular to periplasm)
   Cu2+ [extracellular space] ⇌ Cu2+ [periplasm]

11. D-arabinose transport via diffusion (extracellular to periplasm)
   D Arabinose [extracellular space] ⇌ D Arabinose [periplasm]

12. Glycero-3-phosphoethanolamine transport via diffusion (extracellular to periplasm)
   Sn-Glycero-3-phosphoethanolamine [extracellular space] ⇌ Sn-Glycero-3-phosphoethanolamine [periplasm]

13. Glucose transport via diffusion (extracellular to periplasm)
   D-Glucose [extracellular space] ⇌ D-Glucose [periplasm]

14. Glycine transport via diffusion (extracellular to periplasm)
   Glycine [extracellular space] ⇌ Glycine [periplasm]

15. H2O transport via diffusion (extracellular to periplasm)
   H2O [extracellular space] ⇌ H2O [periplasm]
   Genes: none (spontaneous)

16. Indole transport via diffusion (extracellular to periplasm)
   Indole [extracellular space] ⇌ Indole [periplasm]

17. Nitrious oxide transport via diffusion (extracellular to periplasm)
   Nitrous oxide [extracellular space] ⇌ Nitrous oxide [periplasm]

18. Ammonia transport via diffusion (extracellular to periplasm)
   Ammonium [extracellular space] ⇌ Ammonium [periplasm]
   Genes: none (spontaneous)

19. Nitrite transport via diffusion (extracellular to periplasm)
   Nitrite [extracellular space] ⇌ Nitrite [periplasm]

20. Ornithine transport via diffusion (extracellular to periplasm)
   Ornithine [extracellular space] ⇌ Ornithine [periplasm]

21. 3-phenylpropionate transport via diffusion (extracellular to periplasm)
   Phenylpropanoate [extracellular space] ⇌ Phenylpropanoate [periplasm]

22. Raffinose transport transport via diffusion extracellular to periplasm
   Raffinose [extracellular space] ⇌ Raffinose [periplasm]

23. Ribose transport via diffusion (extracellular to periplasm)
   D-Ribose [extracellular space] ⇌ D-Ribose [periplasm]

24. L-serine transport via diffusion (extracellular to periplasm)
   L-Serine [extracellular space] ⇌ L-Serine [periplasm]

25. L-threonine transport via diffusion (extracellular to periplasm)
   L-Threonine [extracellular space] ⇌ L-Threonine [periplasm]

26. D-xylose transport via diffusion (extracellular to periplasm)
   D-Xylose [extracellular space] ⇌ D-Xylose [periplasm]